Organism: Wolbachia wRi, genome GCF_000022285.1 (Alphaproteobacteria); 1 of 4 orthologous groups of one pathway present.

- GlyA, Glycine/serine hydroxymethyltransferase (COG0112; EC 2.1.2.1): WRI_RS05350 (WP_012673343.1, 425 aa)
Not found in this genome: SerA (COG0111), SerC (COG1932), SerB (COG0560)

Pathway or system: Serine biosynthesis.
